One carbon pool by folate - Pseudoalteromonas sp. MT33b
KEGG pathway psmb00670
Organism: Pseudoalteromonas sp. MT33b (Prokaryotes > Bacteria > other Gammaproteobacteria > Pseudoalteromonas)
Genes are placed on KEGG's reference pathway by orthology. The organism may not use every step.
Class: Metabolism > Metabolism of cofactors and vitamins

[Betaine biosynthesis, choline => betaine (module M00555, complete in this genome)]
1. Choline => Betaine aldehyde. Choline + Acceptor <=> Betaine aldehyde + Reduced acceptor (R01025, EC 1.1.99.1). Catalysed by choline dehydrogenase: betA (H3302_11715).
2. Betaine aldehyde => Betaine. Betaine aldehyde + NAD+ + H2O <=> Betaine + NADH + 2 H+ (R02565, EC 1.2.1.8). Catalysed by betaine-aldehyde dehydrogenase: betB (H3302_11720). Alternatively: Betaine aldehyde + NADP+ + H2O <=> Betaine + NADPH + 2 H+ (R02566, EC 1.2.1.8). Catalysed by betaine-aldehyde dehydrogenase: betB.

[C1-unit interconversion, prokaryotes (module M00140, partly present)]
1. Tetrahydrofolate <=> 5,10-Methylenetetrahydrofolate. 5,10-Methylenetetrahydrofolate + Glycine + H2O <=> Tetrahydrofolate + L-Serine (R00945, EC 2.1.2.1). Catalysed by glycine hydroxymethyltransferase: H3302_12200.
2. 5,10-Methylenetetrahydrofolate <=> 5,10-Methenyltetrahydrofolate. 5,10-Methylenetetrahydrofolate + NADP+ <=> 5,10-Methenyltetrahydrofolate + NADPH (R01220, EC 1.5.1.5). Catalysed by methylenetetrahydrofolate dehydrogenase (NADP+) / methenyltetrahydrofolate cyclohydrolase: folD (H3302_05090).
3. 5,10-Methenyltetrahydrofolate <=> 10-Formyltetrahydrofolate. 5,10-Methenyltetrahydrofolate + H2O <=> 10-Formyltetrahydrofolate + H+ (R01655, EC 3.5.4.9). Catalysed by methylenetetrahydrofolate dehydrogenase (NADP+) / methenyltetrahydrofolate cyclohydrolase: folD.
4. 10-Formyltetrahydrofolate <=> Tetrahydrofolate. Reaction R00943. No gene is listed for this step.

[Further reactions]
- L-Methionine => S-Adenosyl-L-methionine. Orthophosphate + Diphosphate + S-Adenosyl-L-methionine <=> ATP + L-Methionine + H2O (R00177, EC 2.5.1.6). Catalysed by S-adenosylmethionine synthetase: H3302_03140.
- 5-Methyltetrahydrofolate <=> Tetrahydrofolate. 5-Methyltetrahydrofolate + L-Homocysteine <=> Tetrahydrofolate + L-Methionine (R00946, EC 2.1.1.13). Catalysed by 5-methyltetrahydrofolate--homocysteine methyltransferase: metH (H3302_11755), H3302_11760.
- Tetrahydrofolate <=> 5,10-Methylenetetrahydrofolate. [Protein]-S8-aminomethyldihydrolipoyllysine + Tetrahydrofolate <=> Dihydrolipoylprotein + 5,10-Methylenetetrahydrofolate + Ammonia (R04125, EC 2.1.2.10). Catalysed by glycine cleavage system T protein (aminomethyltransferase): gcvT (H3302_11485).
- 5,10-Methylenetetrahydrofolate <=> Dihydrofolate. dUMP + 5,10-Methylenetetrahydrofolate <=> Dihydrofolate + dTMP (R02101, EC 2.1.1.45). Catalysed by thymidylate synthase: H3302_04165.
- Dihydrofolate <=> Tetrahydrofolate. Tetrahydrofolate + NAD+ <=> Dihydrofolate + NADH + H+ (R00936, EC 1.5.1.3). Catalysed by dihydrofolate reductase: folA (H3302_13075); dihydromonapterin reductase / dihydrofolate reductase: folM (H3302_00445).
- Dihydrofolate <=> Tetrahydrofolate. Tetrahydrofolate + NADP+ <=> Dihydrofolate + NADPH + H+ (R00939, EC 1.5.1.3). Catalysed by dihydrofolate reductase: folA; dihydromonapterin reductase / dihydrofolate reductase: folM.
- 5,10-Methenyltetrahydrofolate => Folinic acid. Folinic acid <=> 5,10-Methenyltetrahydrofolate + H2O (R02300, EC 2.1.2.10). Catalysed by glycine cleavage system T protein (aminomethyltransferase): gcvT.
- Folinic acid => 5,10-Methenyltetrahydrofolate. ATP + Folinic acid + H+ <=> ADP + Orthophosphate + 5,10-Methenyltetrahydrofolate (R02301, EC 6.3.3.2). Catalysed by 5-formyltetrahydrofolate cyclo-ligase: H3302_11985.
- 5,10-Methenyltetrahydrofolate => Tetrahydrofolate. 5'-Phosphoribosylglycinamide + 5,10-Methenyltetrahydrofolate + H2O <=> 5'-Phosphoribosyl-N-formylglycinamide + Tetrahydrofolate (R04326, EC 2.1.2.2). Catalysed by phosphoribosylglycinamide formyltransferase 1: purN (H3302_06150).
- 10-Formyltetrahydrofolate => Tetrahydrofolate. 10-Formyltetrahydrofolate + H2O <=> Formate + Tetrahydrofolate (R00944, EC 3.5.1.10). Catalysed by formyltetrahydrofolate deformylase: purU (H3302_03270).
- 10-Formyltetrahydrofolate <=> Tetrahydrofolate. 10-Formyltetrahydrofolate + 5'-Phosphoribosylglycinamide <=> Tetrahydrofolate + 5'-Phosphoribosyl-N-formylglycinamide (R04325, EC 2.1.2.2). Catalysed by phosphoribosylglycinamide formyltransferase 1: purN.
- 10-Formyltetrahydrofolate <=> Tetrahydrofolate. 10-Formyltetrahydrofolate + 1-(5'-Phosphoribosyl)-5-amino-4-imidazolecarboxamide <=> Tetrahydrofolate + 1-(5'-Phosphoribosyl)-5-formamido-4-imidazolecarboxamide (R04560, EC 2.1.2.3). Catalysed by phosphoribosylaminoimidazolecarboxamide formyltransferase / IMP cyclohydrolase: purH (H3302_02690).
- Folate => Tetrahydrofolate. Tetrahydrofolate + 2 NAD+ <=> Folate + 2 NADH + 2 H+ (R00937, EC 1.5.1.3). Catalysed by dihydrofolate reductase: folA.
- Folate => Tetrahydrofolate. Tetrahydrofolate + 2 NADP+ <=> Folate + 2 NADPH + 2 H+ (R00940, EC 1.5.1.3). Catalysed by dihydrofolate reductase: folA.
- Folate <=> Dihydrofolate. Dihydrofolate + NAD+ <=> Folate + NADH + H+ (R02235, EC 1.5.1.3). Catalysed by dihydrofolate reductase: folA.
- Folate <=> Dihydrofolate. Dihydrofolate + NADP+ <=> Folate + NADPH + H+ (R02236, EC 1.5.1.3). Catalysed by dihydrofolate reductase: folA.

[Other genes on the map]
- gcvP (H3302_11475): aminomethyl-transferring glycine dehydrogenase [K00281; EC 1.4.4.2]
- gcvH (H3302_11480): glycine cleavage system protein GcvH [K02437]
- lpdA (H3302_13135): dihydrolipoyl dehydrogenase [K00382; EC 1.8.1.4]

[Compounds on the reference map, across all species]
ATP; S-Adenosyl-L-methionine; S-Adenosyl-L-homocysteine; Glycine; L-Serine; L-Methionine; L-Cysteine; Tetrahydrofolate; Choline; 5,10-Methylenetetrahydrofolate; L-Homocysteine; Adenosine; Sarcosine; 10-Formyltetrahydrofolate; dTMP; dUMP; Dihydrofolate; 5-Methyltetrahydrofolate; 5,10-Methenyltetrahydrofolate; Folate; Betaine aldehyde; 5-Formiminotetrahydrofolate; Betaine; N,N-Dimethylglycine; L-Cystathionine; Folinic acid

[Modules complete in this genome]
- Tetrahydrofolate biosynthesis, GTP => THF (M00126)
- Betaine biosynthesis, choline => betaine (M00555)
- Glycine cleavage system (M00621)

[Related pathways]
- Glycine, serine and threonine metabolism; Cysteine and methionine metabolism; Folate biosynthesis
